DUMP biosynthesis in Rhodococcus equi 103S

Class: Pyrimidine metabolism. Proteins placed by automatic annotation (unreviewed entries).

Sub-pathway: dUMP from dCTP
Step 1 of 1: dCTP deaminase (dUMP-forming) (EC 3.5.4.30). Genes: dcd (REQ_40680, A0A3S5YBT6)
  dCTP + 2 H2O = dUMP + NH4(+) + diphosphate [RHEA:19205]

Sub-pathway: dUMP from dCTP (dUTP route)
Step 2 of 2: dUTP diphosphatase (EC 3.6.1.23). Genes: dut (REQ_20330, A0A3S5Y6I9)
  dUTP + H2O = dUMP + diphosphate + H(+) [RHEA:10248]
